A KEGG organism pathway
Organism: Flavobacterium alkalisoli (Prokaryotes > Bacteria > Bacteroidota > Flavobacterium)
Genes are placed on KEGG's reference pathway by orthology. The organism may not use every step.

[Reactions]
* Chloroacetaldehyde => Chloroacetic acid. Chloroacetaldehyde + NAD+ + H2O <=> Chloroacetic acid + NADH + H+ (R05286, EC 1.2.1.3). Catalysed by aldehyde dehydrogenase (NAD+): FUA48_03515.
* trans-3-Chloroallyl aldehyde => trans-3-Chloroacrylic acid. trans-3-Chloroallyl aldehyde + H2O <=> trans-3-Chloroacrylic acid + 2 H+ (R05237, EC 1.2.1.3). Catalysed by aldehyde dehydrogenase (NAD+): FUA48_03515.
* cis-3-Chloroallyl aldehyde => cis-3-Chloroacrylic acid. cis-3-Chloroallyl aldehyde + H2O <=> cis-3-Chloroacrylic acid + 2 H+ (R05238, EC 1.2.1.3). Catalysed by aldehyde dehydrogenase (NAD+): FUA48_03515.

This pathway is Chloroalkane and chloroalkene degradation - Flavobacterium alkalisoli.
KEGG pathway fak00625
Class: Metabolism > Xenobiotics biodegradation and metabolism
